Glycine, serine and threonine metabolism in Staphylococcus schleiferi
Subsystem of KBase model GCF_001188915.1, a genome-scale metabolic model of Staphylococcus schleiferi. It holds 26 reactions and 31 genes.
The model file names no subsystems; reactions are grouped by the subsystem or pathway that their identifiers have in BiGG, VMH, KEGG or MetaCyc, so a group may be only a fragment of its pathway.

1. ATP:L-aspartate 4-phosphotransferase, EC 2.7.2.4
   ATP + L-Aspartate ⇌ ADP + 4-Phospho-L-aspartate  (cytosol)
   Genes: RN70_RS07465

2. L-Aspartate-4-semialdehyde:NADP+ oxidoreductase (phosphorylating), EC 1.2.1.11
   NADPH + H+ + 4-Phospho-L-aspartate → NADP + Phosphate + L-Aspartate4-semialdehyde  (cytosol)
   Genes: RN70_RS06895

3. L-Homoserine:NAD+ oxidoreductase, EC 1.1.1.3
   NAD + L-Homoserine ⇌ NADH + H+ + L-Aspartate4-semialdehyde  (cytosol)
   Genes: RN70_RS07460

4. L-Homoserine:NADP+ oxidoreductase, EC 1.1.1.3
   NADP + L-Homoserine ⇌ NADPH + H+ + L-Aspartate4-semialdehyde  (cytosol)
   Genes: RN70_RS07460

5. ATP:(R)-glycerate 3-phosphotransferase, EC 2.7.1.31
   ATP + Glycerate ⇌ ADP + H+ + 3-Phosphoglycerate  (cytosol)
   Genes: RN70_RS02380 and RN70_RS10310

6. 3-Phospho-D-glycerate:NAD+ 2-oxidoreductase, EC 1.1.1.95
   NAD + 3-Phosphoglycerate ⇌ NADH + H+ + 3-Phosphonooxypyruvate  (cytosol)
   Genes: RN70_RS05400

7. 3-Phosphoserine:2-oxoglutarate aminotransferase, EC 2.6.1.52
   2-Oxoglutarate + phosphoserine ⇌ L-Glutamate + 3-Phosphonooxypyruvate  (cytosol)
   Genes: RN70_RS05405

8. glycine:oxygen oxidoreductase (deaminating), EC 1.4.3.19, 1.4.3.2, 1.4.3.3
   H2O + O2 + Glycine → NH3 + H2O2 + Glyoxalate  (cytosol)
   Genes: RN70_RS12060

9. D-Glycerate:NADP+ 2-oxidoreductase, EC 1.1.1.79, 1.1.1.81
   NADP + Glycerate ⇌ NADPH + H+ + Hydroxypyruvate  (cytosol)
   Genes: RN70_RS09590 and RN70_RS02995

10. D-Glycerate:NAD+ 2-oxidoreductase, EC 1.1.1.26, 1.1.1.29, 1.1.1.81
   NAD + Glycerate ⇌ NADH + H+ + Hydroxypyruvate  (cytosol)
   Genes: RN70_RS09590 and RN70_RS02995

11. ATP:L-homoserine O-phosphotransferase, EC 2.7.1.39
   ATP + L-Homoserine ⇌ ADP + H+ + O-Phospho-L-homoserine  (cytosol)
   Genes: RN70_RS07450

12. O-phospho-L-homoserine phosphate-lyase (adding water;L-threonine-forming), EC 4.2.3.1, 4.2.99.2
   H2O + O-Phospho-L-homoserine → Phosphate + L-Threonine  (cytosol)
   Genes: RN70_RS07455

13. L-threonine ammonia-lyase (2-oxobutanoate-forming), EC 4.3.1.19
   L-Threonine → NH3 + 2-Oxobutyrate  (cytosol)
   Genes: RN70_RS01175 or RN70_RS04095

14. L-Threonine:NAD+ oxidoreductase, EC 1.1.1.103
   NAD + L-Threonine ⇌ NADH + H+ + L-2-Amino-acetoacetate  (cytosol)
   Genes: RN70_RS11195

15. Acetyl-CoA:glycine C-acetyltransferase, EC 2.3.1.29
   Acetyl-CoA + Glycine ⇌ CoA + L-2-Amino-acetoacetate  (cytosol)
   Genes: RN70_RS11200

16. O-phospho-L-serine phosphohydrolase, EC 3.1.3.3
   H2O + phosphoserine → Phosphate + L-Serine  (cytosol)
   Genes: RN70_RS05395

17. L-serine ammonia-lyase, EC 4.2.1.13, 4.3.1.17, 4.3.1.19
   L-Serine → NH3 + Pyruvate  (cytosol)
   Genes: RN70_RS08190 and RN70_RS02445 and RN70_RS02450 and RN70_RS08195

18. 5,10-Methylenetetrahydrofolate:glycine hydroxymethyltransferase, EC 2.1.2.1
   H2O + Glycine + 5-10-Methylenetetrahydrofolate ⇌ L-Serine + Tetrahydrofolate  (cytosol)
   Genes: RN70_RS03830

19. L-serine hydro-lyase [adding 1-C-(indol-3-yl)glycerol 3-phosphate; L-tryptophan and glyceraldehyde-3-phosphate-forming], EC 4.2.1.20
   L-Serine + Indoleglycerol phosphate → H2O + L-Tryptophan + Glyceraldehyde3-phosphate  (cytosol)
   Genes: RN70_RS02325 and RN70_RS02320

20. S-aminomethyldihydrolipoylprotein:(6S)-tetrahydrofolate aminomethyltransferase (ammonia-forming), EC 2.1.2.10
   Tetrahydrofolate + S-Aminomethyldihydrolipoylprotein → NH3 + 5-10-Methylenetetrahydrofolate + Dihydrolipolprotein  (cytosol)
   Genes: RN70_RS10030 and RN70_RS06285

21. dihydrolipoylprotein:NAD+ oxidoreductase, EC 1.8.1.4
   NAD + Dihydrolipolprotein ⇌ NADH + H+ + Lipoylprotein  (cytosol)
   Genes: RN70_RS10030 or (RN70_RS06295 and RN70_RS10030 and RN70_RS06290)

22. glycine:lipoylprotein oxidoreductase (decarboxylating and acceptor-aminomethylating), EC 1.4.4.2
   Glycine + H+ + Lipoylprotein → CO2 + S-Aminomethyldihydrolipoylprotein  (cytosol)
   Genes: RN70_RS06295 or RN70_RS06290

23. L-cystathionine cysteine-lyase (deaminating; 2-oxobutanoate-forming), EC 4.4.1.1
   H2O + Cystathionine → NH3 + L-Cysteine + 2-Oxobutyrate  (cytosol)
   Genes: RN70_RS11795

24. choline dehydrogenase, EC 1.1.1.1
   NAD + Choline ⇌ NADH + H+ + Betaine aldehyde  (cytosol)
   Genes: RN70_RS01860

25. p-cumic alcohol:NAD+ oxidoreductase, EC 1.2.1.8
   H2O + NAD + Betaine aldehyde → NADH + 2 H+ + BET  (cytosol)
   Genes: RN70_RS01855

26. p-Cumic alcohol:NADP+ oxidoreductase, EC 1.2.1.8
   H2O + NADP + Betaine aldehyde → NADPH + 2 H+ + BET  (cytosol)
   Genes: RN70_RS01855